One subsystem of AGORA2 Eubacterium rectale ATCC 33656, a genome-scale metabolic model of Eubacterium rectale ATCC 33656, version 2.01: 13 reactions and 11 genes.

reaction | equation | compartment | EC | gene rule | PMID
L-2-amino-3-oxobutanoate decarboxylation (spontaneous) | L-2-amino-3-oxobutanoic acid + H+ → ammonioacetone + CO2 | cytosol | 1.1.1.381 | - | -
aminopropanol dehydrogenase | ammonioacetone + H+ + NADH → 1-Aminopropan-2-ol + NAD+ | cytosol | 1.1.1.75 | - | -
aspartate kinase, irreversible | L-aspartate + ATP → 4-Phospho-L-aspartate + ADP | cytosol | - | 515619.6.2430.peg | -
aspartate-semialdehyde dehydrogenase | L-Aspartate 4-semialdehyde + NADP+ + phosphate ⇌ 4-Phospho-L-aspartate + H+ + NADPH | cytosol | 1.2.1.11 | 515619.6.1875_2.peg | -
homoserine dehydrogenase (NADH) | L-homoserine + NAD+ ⇌ L-Aspartate 4-semialdehyde + H+ + NADH | cytosol | 1.1.1.3 | 515619.6.618.peg | -
homoserine dehydrogenase (NADPH) | L-homoserine + NADP+ ⇌ L-Aspartate 4-semialdehyde + H+ + NADPH | cytosol | 1.1.1.3 | 515619.6.618.peg | -
Phosphoserine Transaminase | 3-phosphonatooxypyruvate(3-) + L-glutamate → 2-Oxoglutarate + O-Phospho-L-serine | cytosol | 2.6.1.52 | 515619.6.1620_2.peg or 515619.6.2307_5.peg | -
Phosphoserine Phosphatase (L-Serine) | H2O + O-Phospho-L-serine → phosphate + L-serine | cytosol | 3.1.3.3 | 515619.6.2585_4.peg | -
Glycine Hydroxymethyltransferase, Reversible | L-serine + 5,6,7,8-Tetrahydrofolate ⇌ Glycine + H2O + 5,10-Methylenetetrahydrofolate | cytosol | 2.1.2.1 | 515619.6.949.peg | -
sarcosine oxidase | H2O + O2 + Sarcosine → formaldehyde + Glycine + Hydrogen peroxide | cytosol | 1.5.3.1 | 515619.16.peg.2358 | -
Threonine Synthase | H2O + O-phosphonato-L-homoserine(2-) → phosphate + L-threonine | cytosol | 4.2.3.1 | 515619.6.1728.peg | -
Threonine aldolase | L-threonine → Acetaldehyde + Glycine | cytosol | - | 515619.6.2058.peg | -
L-Threonine Deaminase | L-threonine → 2-Oxobutanoate + Ammonium | cytosol | 4.3.1.19 | 515619.6.1274_2.peg | -

Subsystem: Glycine, serine, alanine, and threonine metabolism